NADH dehydrogenase in Celeribacter indicus P73

Genome GCF_000819565.1 (Alphaproteobacteria); 15 of 15 orthologous groups present.

- NuoB, NADH:ubiquinone oxidoreductase 20 kD subunit (chain B) or related Fe-S oxidoreductase (COG0377; EC 7.1.1.2): P73_RS17390 (WP_043871900.1, 174 aa)
  a ubiquinone + NADH + 5 H(+)(in) = a ubiquinol + NAD(+) + 4 H(+)(out)
- NuoD, NADH:ubiquinone oxidoreductase 49 kD subunit (chain D) (COG0649; EC 7.1.1.2): P73_RS17375 (WP_043870543.1, 414 aa)
  a ubiquinone + NADH + 5 H(+)(in) = a ubiquinol + NAD(+) + 4 H(+)(out)
- NuoK, NADH:ubiquinone oxidoreductase subunit 11 or 4L (chain K) (COG0713; EC 7.1.1.2): P73_RS17310 (WP_043870533.1, 101 aa)
  a ubiquinone + NADH + 5 H(+)(in) = a ubiquinol + NAD(+) + 4 H(+)(out)
- NuoA, NADH:ubiquinone oxidoreductase subunit 3 (chain A) (COG0838; EC 7.1.1.2): P73_RS17395 (WP_043870546.1, 121 aa)
  a ubiquinone + NADH + 5 H(+)(in) = a ubiquinol + NAD(+) + 4 H(+)(out)
- NuoJ, NADH:ubiquinone oxidoreductase subunit 6 (chain J) (COG0839; EC 7.1.1.2): P73_RS17315 (WP_043870534.1, 204 aa)
  a ubiquinone + NADH + 5 H(+)(in) = a ubiquinol + NAD(+) + 4 H(+)(out)
- NuoC, NADH:ubiquinone oxidoreductase 27 kD subunit (chain C) (COG0852; EC 7.1.1.2): P73_RS17385 (WP_043870545.1, 199 aa)
  a ubiquinone + NADH + 5 H(+)(in) = a ubiquinol + NAD(+) + 4 H(+)(out)
- NuoH, NADH:ubiquinone oxidoreductase subunit 1 (chain H) (COG1005; EC 7.1.1.2): P73_RS17330 (WP_043870537.1, 346 aa)
  a ubiquinone + NADH + 5 H(+)(in) = a ubiquinol + NAD(+) + 4 H(+)(out)
- NuoN, NADH:ubiquinone oxidoreductase subunit 2 (chain N) (COG1007; EC 7.1.1.2): P73_RS17295 (WP_043870530.1, 478 aa)
  a ubiquinone + NADH + 5 H(+)(in) = a ubiquinol + NAD(+) + 4 H(+)(out)
- NuoM, NADH:ubiquinone oxidoreductase subunit 4 (chain M) (COG1008; EC 7.1.1.2): P73_RS17300 (WP_043870531.1, 512 aa)
  a ubiquinone + NADH + 5 H(+)(in) = a ubiquinol + NAD(+) + 4 H(+)(out)
- NuoL, Membrane H+-translocase/NADH:ubiquinone oxidoreductase subunit 5 (chain L)/Multisubunit Na+/H+ antiporter, MnhA subunit (COG1009; EC 7.1.1.2): P73_RS17305 (WP_043870532.1, 701 aa)
  a ubiquinone + NADH + 5 H(+)(in) = a ubiquinol + NAD(+) + 4 H(+)(out)
- NuoG, NADH dehydrogenase/NADH:ubiquinone oxidoreductase 75 kD subunit (chain G) (COG1034; EC 7.1.1.2): P73_RS17340 (WP_043870538.1, 673 aa)
  a ubiquinone + NADH + 5 H(+)(in) = a ubiquinol + NAD(+) + 4 H(+)(out)
- NuoI, Formate hydrogenlyase subunit 6/NADH:ubiquinone oxidoreductase 23 kD subunit (chain I) (COG1143; EC 7.1.1.2): P73_RS17325 (WP_043870536.1, 163 aa)
  a ubiquinone + NADH + 5 H(+)(in) = a ubiquinol + NAD(+) + 4 H(+)(out)
- NuoF, NADH:ubiquinone oxidoreductase, NADH-binding 51 kD subunit (chain F) (COG1894; EC 7.1.1.2): P73_RS07835 (WP_043869174.1, 505 aa), P73_RS17355 (WP_043870541.1, 432 aa)
  a ubiquinone + NADH + 5 H(+)(in) = a ubiquinol + NAD(+) + 4 H(+)(out)
- NuoE, NADH:ubiquinone oxidoreductase 24 kD subunit (chain E) (COG1905; EC 7.1.1.2): P73_RS07830 (WP_043869173.1, 157 aa), P73_RS17370 (WP_043870542.1, 420 aa)
  a ubiquinone + NADH + 5 H(+)(in) = a ubiquinol + NAD(+) + 4 H(+)(out)
- NDUFA12, NADH:ubiquinone oxidoreductase NDUFA12 subunit (Leigh syndrome) (COG3761): P73_RS15295 (WP_043870240.1, 127 aa)
